Organism: Bipolaris maydis ATCC 48331. Proteins placed by automatic annotation (unreviewed entries).

Member: pyridoxal 5'-phosphate synthase (glutamine hydrolyzing) (EC 4.3.3.6). Genes: COCC4DRAFT_25756 (N4WPY2)
  aldehydo-D-ribose 5-phosphate + D-glyceraldehyde 3-phosphate + L-glutamine = pyridoxal 5'-phosphate + L-glutamate + phosphate + 3 H2O + H(+) [RHEA:31507]

Pathway: pyridoxal 5'-phosphate biosynthesis (cofactor biosynthesis) in Bipolaris maydis ATCC 48331.
